A KEGG organism pathway
Organism: Acinetobacter schindleri (Prokaryotes > Bacteria > other Gammaproteobacteria > Acinetobacter)
The steps and any description are KEGG's general ones. This genome's genes are matched to them by orthology.
Only part of this genome's gene assignments is listed here.

[Reactions]
3-[(3aS,4S,5R,7aS)-5-Hydroxy-7a-methyl-1-oxooctahydro-1H-inden-4-yl]-3-oxopropanoyl-CoA => Acetyl-CoA + (3aS,4S,5R,7aS)-5-Hydroxy-7a-methyl-1-oxooctahydro-1H-indene-4-carboxyl-CoA. 3-[(3aS,4S,5R,7aS)-5-Hydroxy-7a-methyl-1-oxooctahydro-1H-inden-4-yl]-3-oxopropanoyl-CoA + CoA <=> (3aS,4S,5R,7aS)-5-Hydroxy-7a-methyl-1-oxooctahydro-1H-indene-4-carboxyl-CoA + Acetyl-CoA (R13479, EC 2.3.1.16). Catalysed by acetyl-CoA acyltransferase: fadA-1 (AsACE_CH00215).
9-Carboxy-6-methyl-3,7-dioxononanoyl-CoA => Acetyl-CoA + 7-Carboxy-4-methyl-5-oxoheptanoyl-CoA. 9-Carboxy-6-methyl-3,7-dioxononanoyl-CoA + CoA <=> 7-Carboxy-4-methyl-5-oxoheptanoyl-CoA + Acetyl-CoA (R13483, EC 2.3.1.16). Catalysed by acetyl-CoA acyltransferase: fadA-1.
4-Hydroxy-2-oxohexanoic acid => Pyruvate + Propanal. Propanal + Pyruvate <=> 4-Hydroxy-2-oxohexanoic acid (R05298, EC 4.1.3.43). Catalysed by 4-hydroxy-2-oxovalerate/4-hydroxy-2-oxohexanoate aldolase: nahM (AsACE_CH00352).
3,24-Dioxocholest-4-en-26-oyl-CoA => Propanoyl-CoA + 3-Oxochol-4-en-24-oyl-CoA. 3,24-Dioxocholest-4-en-26-oyl-CoA + CoA <=> 3-Oxochol-4-en-24-oyl-CoA + Propanoyl-CoA (R13467, EC 2.3.1.16). Catalysed by acetyl-CoA acyltransferase: fadA-1.
3,22-Dioxochol-4-en-24-oyl-CoA => Acetyl-CoA + 3-Oxopregnene-20-carboxyl-CoA. 3,22-Dioxochol-4-en-24-oyl-CoA + CoA <=> 3-Oxopregnene-20-carboxyl-CoA + Acetyl-CoA (R13471, EC 2.3.1.16). Catalysed by acetyl-CoA acyltransferase: fadA-1.

The pathway described above: Steroid degradation - Acinetobacter schindleri
KEGG pathway asj00984
Class: Metabolism > Xenobiotics biodegradation and metabolism
